Clusters of the STRING functional association network
Organism: Ovis aries

Mixed, incl. P53-induced protein, and GTP phosphohydrolase activity: ENTPD8, RASL10B, DEPDC7, TMEM47, ABHD12B
Mixed, incl. Urotensin II receptor activity, and Glutamate receptor-interacting protein 1/2: SMTNL2, SCPEP1, W5Q5E0_SHEEP, GRIP2, PRKCH
Mixed, incl. Alkaline phosphatase, and Alpha/beta hydrolase fold: W5NWQ7_SHEEP, W5NWR5_SHEEP, CES2, CES3, LRP11, LYZL4, LOC101115671, LOC101115927, GRAMD1A, W5P5E3_SHEEP, W5P687_SHEEP, GUK1, CPPED1, W5PBG1_SHEEP, W5PBN4_SHEEP, W5PBR0_SHEEP, W5PBT2_SHEEP, SPRYD4, LOC101117163, ADAL, SLC46A3, LOC101104591, OLFM2, W5PWM0_SHEEP, W5PWX8_SHEEP, NPEPL1, APCDD1L, HINT1, C20orf85, RTF2, LOC101116336, LOC101116756, LOC101109587, CES5A, KHK, W5QEQ4_SHEEP, TMEM44, H2BC18, W5QHW0_SHEEP, W5QHX4_SHEEP, LOC101101962, W5QHZ1_SHEEP
Mixed, incl. Alpha/beta hydrolase fold, and Alkaline phosphatase: W5NWR5_SHEEP, CES2, CES3, LOC101115671, LOC101115927, GRAMD1A, GUK1, LOC101117163, ADAL, LOC101104591, OLFM2, HINT1, LOC101116336, LOC101116756, CES5A, KHK, H2BC18, W5QHX4_SHEEP, LOC101101962
Carboxylesterase type B, active site, and Alkaline phosphatase: W5NWR5_SHEEP, CES2, LOC101117163, LOC101116336, LOC101116756, CES5A, W5QHX4_SHEEP, LOC101101962
Mixed, incl. U2-type catalytic step 2 spliceosome, and Cyclophilin-type peptidyl-prolyl cis-trans isomerase, cyclophilin A-like: PLRG1, DHX35, BUD13, XAB2, CRNKL1, W5NW43_SHEEP, SNW1, PPIG, W5NZ50_SHEEP, DHX38, PRPF18, SYF2, LOC101119379, CWC27, RBM22, CWC15, RNF113A, CWC25, CWF19L2, CDC40, CDC5L, YJU2, GPKOW, DHX16, SLU7, SRRM3, PPIL1, RNF113A-2, PRPF19, PPIL2, W5Q2Q3_SHEEP, W5Q459_SHEEP, BUD31, PPIL3, CWC22, CTNNBL1, SNIP1, AQR, PPIE
Mixed, incl. Arylacetamide deacetylase, and Response to sucrose: CES3, LOC101115671, LOC101115927, GRAMD1A, LOC101104591, KHK, H2BC18
U2-type catalytic step 2 spliceosome, and Spliceosomal conformational changes to generate catalytic conformation: PLRG1, DHX35, XAB2, CRNKL1, SNW1, PPIG, W5NZ50_SHEEP, DHX38, PRPF18, SYF2, LOC101119379, RBM22, CWC15, CWC25, CWF19L2, CDC40, CDC5L, YJU2, SLU7, SRRM3, PPIL1, PRPF19, W5Q459_SHEEP, BUD31, CWC22, CTNNBL1, AQR, PPIE
Mixed, incl. Alkaline phosphatase homologues, and Glycerophosphodiester phosphodiesterase activity: W5NWQ7_SHEEP, LYZL4, CPPED1, W5PBG1_SHEEP, W5PBN4_SHEEP, W5PBR0_SHEEP, W5PBT2_SHEEP, SPRYD4, SLC46A3, W5PWM0_SHEEP, W5PWX8_SHEEP, NPEPL1, APCDD1L, C20orf85, RTF2, LOC101109587, W5QEQ4_SHEEP, TMEM44, W5QHW0_SHEEP, W5QHZ1_SHEEP
Mixed, incl. Alkaline phosphatase homologues, and Glycerophosphodiester phosphodiesterase activity: W5NWQ7_SHEEP, W5PBN4_SHEEP, W5PBR0_SHEEP, W5PBT2_SHEEP, W5PWM0_SHEEP, W5PWX8_SHEEP, NPEPL1, APCDD1L, C20orf85, RTF2, TMEM44, W5QHW0_SHEEP, W5QHZ1_SHEEP
Alkaline phosphatase homologues, and Glycerophosphodiester phosphodiesterase activity: W5NWQ7_SHEEP, W5PBN4_SHEEP, W5PBT2_SHEEP, W5PWX8_SHEEP, W5QHW0_SHEEP, W5QHZ1_SHEEP
Mixed, incl. APCDD1 domain, and Cytosol aminopeptidase family, catalytic domain: W5PBR0_SHEEP, NPEPL1, APCDD1L, C20orf85, RTF2
Mixed, incl. Vacuolar transmembrane transport, and Heterochromatin assembly by small RNA: LYZL4, CPPED1, W5PBG1_SHEEP, SPRYD4, SLC46A3, LOC101109587, W5QEQ4_SHEEP
Prp19 complex, and G10 protein: PLRG1, XAB2, CRNKL1, SNW1, W5NZ50_SHEEP, RBM22, CWC15, CDC5L, PRPF19, BUD31, CTNNBL1, AQR, PPIE
Mixed, incl. CCAAT-binding factor complex, and CHRAC: BEX2, NFYB, NFYA, ZFP2, RBAK, CHRAC1, CNPY3, CCDC102B, MYO18A, CIITA, ST6GALNAC2, BAZ1A, RFX6, RFXANK, MAP4K2, RFXAP, ZNF76, SFXN5, W5PSD0_SHEEP, ZNF672, MYBPC2, USP16, RWDD2B, CEP44, NFYB-2, ZSCAN23, W5QB01_SHEEP, USP16-2, PHTF1, RSBN1, BCL2L15, MAB21L3, NFYC, GMNC, RFX7, RFX5
Mixed, incl. CCAAT-binding factor complex, and CHRAC: NFYB, NFYA, CHRAC1, MYO18A, CIITA, BAZ1A, RFX6, RFXANK, RFXAP, W5PSD0_SHEEP, ZNF672, MYBPC2, NFYB-2, W5QB01_SHEEP, MAB21L3, NFYC, GMNC, RFX7, RFX5
Mixed, incl. RFX5, N-terminal, and MyBP-C, tri-helix bundle domain: CIITA, RFXANK, RFXAP, ZNF672, MYBPC2, RFX5
Prp19 complex, and AAA domain: XAB2, CRNKL1, SNW1, W5NZ50_SHEEP, RBM22, PRPF19, AQR, PPIE
CCAAT-binding factor complex, and Class XVIII myosin, motor domain: NFYB, NFYA, MYO18A, W5PSD0_SHEEP, NFYB-2, NFYC
Mostly uncharacterized, incl. Histone H2A K63-linked deubiquitination, and RSBN1/Dpy-21: BEX2, ZFP2, RBAK, CNPY3, CCDC102B, ST6GALNAC2, MAP4K2, ZNF76, SFXN5, USP16, RWDD2B, CEP44, ZSCAN23, USP16-2, PHTF1, RSBN1, BCL2L15
Mixed, incl. Tricarboxylate/iron carrier, and TLR4 regulator and MIR-interacting MSAP: ZFP2, RBAK, CNPY3, SFXN5, ZSCAN23
Mixed, incl. Histone H2A K63-linked deubiquitination, and RSBN1/Dpy-21: BEX2, ZNF76, USP16, RWDD2B, USP16-2, PHTF1, RSBN1, BCL2L15
Mostly uncharacterized, incl. Transmembrane protein 94, and GP1b-IX-V activation signalling: W5NPQ0_SHEEP, SRFBP1, W5NSI5_SHEEP, TOE1, SYT5, MAST2, LURAP1, SRPK2, PLAGL2, TMEM94, FLRT1, KHDC4, ZNF529, W5P5V8_SHEEP, TSKU, PRRC2B, OR56A5, UNC45B, TMPRSS11D, TMEM178A, FNDC3A, LARP1, PGPEP1L, ARRDC4, PANX3, W5PLN4_SHEEP, STAC2, ZC3HAV1, C1QTNF3, FAM122B, SLC25A28, W5PTT5_SHEEP, ANKH, SNX14, LURAP1L, TBRG4, FBLN7, IFNK, SH3BP5, BTG3, CCDC141, TMEM97, TMEM88, ZKSCAN8, WSCD2, LOC101113790, PHLDB2, FNDC4, GCKR, ZNF512, CCDC121, SNRNP27, OSTN, ZNF106, CLEC12B
Mostly uncharacterized, incl. Transmembrane protein 94, and GP1b-IX-V activation signalling: W5NPQ0_SHEEP, SRFBP1, W5NSI5_SHEEP, SYT5, TMEM94, FLRT1, W5P5V8_SHEEP, TSKU, TMEM178A, PGPEP1L, ARRDC4, PANX3, W5PLN4_SHEEP, STAC2, C1QTNF3, FAM122B, SLC25A28, W5PTT5_SHEEP, ANKH, LURAP1L, TBRG4, FBLN7, BTG3, TMEM97, TMEM88, WSCD2, SNRNP27, OSTN, CLEC12B
Mostly uncharacterized, incl. GP1b-IX-V activation signalling, and Diphosphate metabolic process: W5NPQ0_SHEEP, SRFBP1, FLRT1, W5P5V8_SHEEP, TSKU, PANX3, STAC2, C1QTNF3, FAM122B, W5PTT5_SHEEP, ANKH, LURAP1L, TBRG4, FBLN7, WSCD2, OSTN, CLEC12B
Mixed, incl. Diphosphate metabolic process, and Leucine rich adaptor protein 1: W5NPQ0_SHEEP, STAC2, ANKH, LURAP1L, WSCD2
Mixed, incl. Mitochondrial mRNA processing, and Positive regulation of hair cycle: SRFBP1, W5P5V8_SHEEP, TSKU, W5PTT5_SHEEP, TBRG4, FBLN7, CLEC12B
Mixed, incl. Transmembrane protein 94, and Pyroglutamyl peptidase: W5NSI5_SHEEP, SYT5, TMEM94, TMEM178A, PGPEP1L, ARRDC4, W5PLN4_SHEEP, SLC25A28, BTG3, TMEM97, TMEM88, SNRNP27
Mixed, incl. Pyroglutamyl peptidase, and Iron import into the mitochondrion: PGPEP1L, ARRDC4, SLC25A28, BTG3, TMEM97, SNRNP27
Transmembrane protein 94, and Transmembrane protein 88: W5NSI5_SHEEP, TMEM94, TMEM178A, W5PLN4_SHEEP, TMEM88
Mostly uncharacterized, incl. SH3-binding 5, and Chylomicron assembly: TOE1, MAST2, LURAP1, SRPK2, PLAGL2, KHDC4, ZNF529, PRRC2B, UNC45B, TMPRSS11D, FNDC3A, LARP1, ZC3HAV1, SNX14, IFNK, SH3BP5, CCDC141, ZKSCAN8, PHLDB2, FNDC4, GCKR, ZNF512, CCDC121, ZNF106
Mixed, incl. SH3-binding 5, and Chylomicron assembly: MAST2, LURAP1, SRPK2, PLAGL2, PRRC2B, LARP1, ZC3HAV1, SH3BP5, PHLDB2, ZNF106
Mixed, incl. SH3-binding 5, and PHLDB1/2/3, PH domain: SRPK2, PRRC2B, SH3BP5, PHLDB2, ZNF106
Mixed, incl. UNC-45/Cro1/She4, central domain, and Regulation of gap junction activity: UNC45B, TMPRSS11D, FNDC3A, IFNK, CCDC141, FNDC4
Mostly uncharacterized, incl. Rhomboid family, and Globin: W5NPU3_SHEEP, W5NRS7_SHEEP, SLC26A11, MPPE1, C3orf70, ADGB, NGB, AHDC1, W5NZR2_SHEEP, FOXD2, MSC, W5P5L5_SHEEP, TG, ERCC6L, W5P7M2_SHEEP, SEC14L1, PTBP3, METTL23, CYGB, RHBDF2, UBE2O, ZBTB49, TMEM128, OTOP1, DRD5, PRR19, PTPDC1, LOC105603799, DEDD, RHBDF1, MPG, TRAIP, ZNF114, OTOP2, PGAP6, SCAI, RHBDL1, KLK9, IGFALS, W5Q5C3_SHEEP, CCDC73, LLCFC1, GPER1, W5QAD8_SHEEP, HMGXB4, FAM133B, MB, FOXRED2, SNORC, ENDOU, CLIP4, W5QFX8_SHEEP, KIAA1522
Mostly uncharacterized, incl. Otopetrin, and Dendritic spine head: W5NPU3_SHEEP, SLC26A11, C3orf70, AHDC1, W5NZR2_SHEEP, FOXD2, MSC, W5P5L5_SHEEP, ERCC6L, PTBP3, ZBTB49, TMEM128, OTOP1, DRD5, PRR19, PTPDC1, LOC105603799, DEDD, TRAIP, ZNF114, OTOP2, SCAI, KLK9, W5Q5C3_SHEEP, CCDC73, GPER1, W5QAD8_SHEEP, FAM133B, ENDOU, KIAA1522
Mostly uncharacterized, incl. Otopetrin, and Dendritic spine head: SLC26A11, C3orf70, W5NZR2_SHEEP, FOXD2, MSC, ERCC6L, ZBTB49, TMEM128, OTOP1, DRD5, PRR19, PTPDC1, LOC105603799, TRAIP, OTOP2, KLK9, CCDC73, GPER1, FAM133B
Mixed, incl. Otopetrin, and Dendritic spine head: FOXD2, MSC, ERCC6L, ZBTB49, TMEM128, OTOP1, DRD5, PTPDC1, LOC105603799, OTOP2, KLK9, CCDC73, GPER1
Mixed, incl. Dendritic spine head, and Protein-tyrosine phosphatase: ERCC6L, PTPDC1, KLK9, CCDC73, GPER1
Mixed, incl. N-terminal of ubiquitin carboxyl-terminal hydrolase 37, and Sulphate anion transporter, conserved site: SLC26A11, C3orf70, W5NZR2_SHEEP, PRR19, TRAIP, FAM133B
